L-arginine biosynthesis in Legionella pneumophila subsp. pneumophila str. Philadelphia 1

Class: Amino-acid biosynthesis. Proteins placed by automatic annotation (unreviewed entries).

Sub-pathway: N(2)-acetyl-L-ornithine from L-glutamate
Step 4 of 4: acetylornithine transaminase (EC 2.6.1.11). Genes: argD (lpg2968, Q5ZRB4)
  N(2)-acetyl-L-ornithine + 2-oxoglutarate = N-acetyl-L-glutamate 5-semialdehyde + L-glutamate [RHEA:18049]

Sub-pathway: carbamoyl phosphate from bicarbonate
Step 1 of 1: carbamoyl-phosphate synthase (glutamine-hydrolyzing) (EC 6.3.5.5). Genes: carA (lpg2023, Q5ZTY5)
  hydrogencarbonate + L-glutamine + 2 ATP + H2O = carbamoyl phosphate + L-glutamate + 2 ADP + phosphate + 2 H(+) [RHEA:18633]
  L-glutamine + H2O = L-glutamate + NH4(+) [RHEA:15889]
Step 1 of 1: carbamoyl-phosphate synthase (glutamine-hydrolyzing) (EC 6.3.5.5); carbamoyl-phosphate synthase (ammonia) (EC 6.3.4.16). Genes: carB (lpg2625, Q5ZS94)
  hydrogencarbonate + L-glutamine + 2 ATP + H2O = carbamoyl phosphate + L-glutamate + 2 ADP + phosphate + 2 H(+) [RHEA:18633]
  hydrogencarbonate + NH4(+) + 2 ATP = carbamoyl phosphate + 2 ADP + phosphate + 2 H(+) [RHEA:18029]

Not placed at a step:
Other members. Genes: argR (lpg0490, Q5ZY82)
